Organism: Fusarium mexicanum. Proteins placed by automatic annotation (unreviewed entries).

Sub-pathway: L-arginine from L-ornithine and carbamoyl phosphate
Step 3 of 3: argininosuccinate lyase (EC 4.3.2.1). Genes: FMEXI_3788 (A0A8H5J8P2), FMEXI_11361 (A0A8H5MLA5)
  2-(N(omega)-L-arginino)succinate = fumarate + L-arginine [RHEA:24020]

Sub-pathway: N(2)-acetyl-L-ornithine from L-glutamate
Step 1 of 4: amino-acid N-acetyltransferase (EC 2.3.1.1). Genes: FMEXI_13120 (A0A8H5I7U0)
  L-glutamate + acetyl-CoA = N-acetyl-L-glutamate + CoA + H(+) [RHEA:24292]
Step 1 of 4: amino-acid N-acetyltransferase (EC 2.3.1.1); glutamate N-acetyltransferase (EC 2.3.1.35). Genes: FMEXI_9930 (A0A8H5IK08)
  L-glutamate + acetyl-CoA = N-acetyl-L-glutamate + CoA + H(+) [RHEA:24292]
  N(2)-acetyl-L-ornithine + L-glutamate = N-acetyl-L-glutamate + L-ornithine [RHEA:15349]
Step 2 of 4: acetylglutamate kinase (EC 2.7.2.8). Genes: FMEXI_4908 (A0A8H5J3G0)
  N-acetyl-L-glutamate + ATP = N-acetyl-L-glutamyl 5-phosphate + ADP [RHEA:14629]

Not placed at a step:
Other members. Genes: FMEXI_9925 (A0A8H5IHK4), FMEXI_9387 (A0A8H5IM77), FMEXI_1503 (A0A8H5JIA8), FMEXI_529 (A0A8H5JM71), FMEXI_3943 (A0A8H5N3C9)

Pathway: L-arginine biosynthesis (amino-acid biosynthesis) in Fusarium mexicanum.
